Ubiquinone and other terpenoid-quinone biosynthesis - Providencia lanzhouensis
KEGG pathway plaz00130
Organism: Providencia lanzhouensis (Prokaryotes > Bacteria > Enterobacteria > Providencia)
Genes are placed on KEGG's reference pathway by orthology. The organism may not use every step.
Class: Metabolism > Metabolism of cofactors and vitamins

Ubiquinone (UQ), also called coenzyme Q, and plastoquinone (PQ) are electron carriers in oxidative phosphorylation and photosynthesis, respectively. The quinoid nucleus of ubiquinone is derived from the shikimate pathway; 4-hydroxybenzoate is directly formed from chorismate in bacteria, while it can be formed from either chorismate or tyrosine in yeast. The following biosynthesis of terpenoid moiety involves reactions of prenylation, decarboxylation, and three hydroxylations alternating with three methylations. The order of these reactions are somewhat different between bacteria and yeast. Phylloquinone (vitamin K1), menaquinone (vitamin K2), and tocopherol (vitamin E) are fat-soluble vitamins. Phylloquinone is a compound present in all photosynthetic plants serving as a cofactor for photosystem I-mediated electron transport. Menaquinone is an obligatory component of the electron-transfer pathway in bacteria.

Menaquinone biosynthesis, chorismate (+ polyprenyl-PP) => menaquinol (module M00116, complete in this genome):
Step 1: Chorismate <=> Isochorismate (R01717, EC 5.4.4.2). Catalysed by menaquinone-specific isochorismate synthase: ACIH2S_12095.
Step 2: Isochorismate => 2-Succinyl-5-enolpyruvyl-6-hydroxy-3-cyclohexene-1-carboxylate. Isochorismate + 2-Oxoglutarate <=> 2-Succinyl-5-enolpyruvyl-6-hydroxy-3-cyclohexene-1-carboxylate + CO2 (R08165, EC 2.2.1.9). Catalysed by 2-succinyl-5-enolpyruvyl-6-hydroxy-3-cyclohexene-1-carboxylate synthase: menD (ACIH2S_12090).
Step 3: 2-Succinyl-5-enolpyruvyl-6-hydroxy-3-cyclohexene-1-carboxylate => (1R,6R)-6-Hydroxy-2-succinylcyclohexa-2,4-diene-1-carboxylate. 2-Succinyl-5-enolpyruvyl-6-hydroxy-3-cyclohexene-1-carboxylate <=> (1R,6R)-6-Hydroxy-2-succinylcyclohexa-2,4-diene-1-carboxylate + Pyruvate (R08166, EC 4.2.99.20). Catalysed by 2-succinyl-6-hydroxy-2,4-cyclohexadiene-1-carboxylate synthase: menH (ACIH2S_12085).
Step 4: (1R,6R)-6-Hydroxy-2-succinylcyclohexa-2,4-diene-1-carboxylate => 2-Succinylbenzoate. 2-Succinylbenzoate + H2O <=> (1R,6R)-6-Hydroxy-2-succinylcyclohexa-2,4-diene-1-carboxylate (R04031, EC 4.2.1.113). Catalysed by o-succinylbenzoate synthase: menC (ACIH2S_12075).
Step 5: 2-Succinylbenzoate => 2-Succinylbenzoyl-CoA. ATP + 2-Succinylbenzoate + CoA <=> AMP + Diphosphate + 2-Succinylbenzoyl-CoA (R04030, EC 6.2.1.26). Catalysed by o-succinylbenzoate---CoA ligase: menE (ACIH2S_12070).
Step 6: 2-Succinylbenzoyl-CoA <=> 1,4-Dihydroxy-2-naphthoyl-CoA. 2-Succinylbenzoyl-CoA <=> 1,4-Dihydroxy-2-naphthoyl-CoA + H2O (R07263, EC 4.1.3.36). Catalysed by naphthoate synthase: menB (ACIH2S_12080).
Step 7: 1,4-Dihydroxy-2-naphthoyl-CoA => 1,4-Dihydroxy-2-naphthoate. 1,4-Dihydroxy-2-naphthoyl-CoA + H2O <=> 1,4-Dihydroxy-2-naphthoate + CoA (R07262, EC 3.1.2.28). Catalysed by 1,4-dihydroxy-2-naphthoyl-CoA hydrolase: ACIH2S_08170.
Step 8: 1,4-Dihydroxy-2-naphthoate + all-trans-Polyprenyl diphosphate => Demethylmenaquinol. all-trans-Polyprenyl diphosphate + 1,4-Dihydroxy-2-naphthoate <=> Demethylmenaquinol + Diphosphate + CO2 (R10757, EC 2.5.1.74). Catalysed by 1,4-dihydroxy-2-naphthoate polyprenyltransferase: ACIH2S_18910.
Step 9: Demethylmenaquinol => Menaquinol. Demethylmenaquinol + S-Adenosyl-L-methionine <=> Menaquinol + S-Adenosyl-L-homocysteine (R09736, EC 2.1.1.163). Catalysed by demethylmenaquinone methyltransferase / 2-methoxy-6-polyprenyl-1,4-benzoquinol methylase: ubiE (ACIH2S_02695).

Ubiquinone biosynthesis, prokaryotes, chorismate (+ polyprenyl-PP) => ubiquinol (module M00117, complete in this genome):
Step 1: Chorismate <=> 4-Hydroxybenzoate. 4-Hydroxybenzoate + Pyruvate <=> Chorismate (R01302, EC 4.1.3.40). Catalysed by chorismate lyase: ubiC (ACIH2S_02050).
Step 2: 4-Hydroxybenzoate + all-trans-Polyprenyl diphosphate => 4-Hydroxy-3-polyprenylbenzoate. all-trans-Polyprenyl diphosphate + 4-Hydroxybenzoate <=> 4-Hydroxy-3-polyprenylbenzoate + Diphosphate (R05000, EC 2.5.1.39). Catalysed by 4-hydroxybenzoate polyprenyltransferase: ubiA (ACIH2S_02055).
Step 3: 4-Hydroxy-3-polyprenylbenzoate => 2-Polyprenylphenol. 2-Polyprenylphenol + CO2 <=> 4-Hydroxy-3-polyprenylbenzoate (R04985, EC 4.1.1.98). Catalysed by 4-hydroxy-3-polyprenylbenzoate decarboxylase: ubiD (ACIH2S_02735); flavin prenyltransferase: ACIH2S_12245.
Step 4: 2-Polyprenylphenol => 2-Polyprenyl-6-hydroxyphenol. 2-Polyprenylphenol + NADPH + H+ + Oxygen <=> 2-Polyprenyl-6-hydroxyphenol + NADP+ + H2O (R08768, EC 1.14.13.240). Catalysed by 2-polyprenylphenol 6-hydroxylase: ubiI (ACIH2S_13870).
Step 5: 2-Polyprenyl-6-hydroxyphenol => 2-Polyprenyl-6-methoxyphenol. 2-Polyprenyl-6-hydroxyphenol + S-Adenosyl-L-methionine <=> 2-Polyprenyl-6-methoxyphenol + S-Adenosyl-L-homocysteine (R08769, EC 2.1.1.222). Catalysed by 2-polyprenyl-6-hydroxyphenyl methylase / 3-demethylubiquinone-9 3-methyltransferase: ubiG (ACIH2S_12030).
Step 6: 2-Polyprenyl-6-methoxyphenol => 2-Methoxy-6-all-trans-polyprenyl-1,4-benzoquinol. 2-Polyprenyl-6-methoxyphenol + Oxygen <=> 2-Methoxy-6-all-trans-polyprenyl-1,4-benzoquinol + H2O (R12658, EC 1.14.13.-). Catalysed by 2-octaprenyl-6-methoxyphenol hydroxylase: ubiH (ACIH2S_13875).
Step 7: 2-Methoxy-6-all-trans-polyprenyl-1,4-benzoquinol => 5-Methoxy-2-methyl-3-(all-trans-polyprenyl)benzene-1,4-diol. S-Adenosyl-L-methionine + 2-Methoxy-6-all-trans-polyprenyl-1,4-benzoquinol <=> S-Adenosyl-L-homocysteine + 5-Methoxy-2-methyl-3-(all-trans-polyprenyl)benzene-1,4-diol (R09737, EC 2.1.1.201). Catalysed by demethylmenaquinone methyltransferase / 2-methoxy-6-polyprenyl-1,4-benzoquinol methylase: ubiE.
Step 8: 5-Methoxy-2-methyl-3-(all-trans-polyprenyl)benzene-1,4-diol => 3-Demethylubiquinol. 5-Methoxy-2-methyl-3-(all-trans-polyprenyl)benzene-1,4-diol + Reduced acceptor + Oxygen <=> 3-Demethylubiquinol + Acceptor + H2O (R12067, EC 1.14.99.60). Catalysed by 3-demethoxyubiquinol 3-hydroxylase: ubiF (ACIH2S_05135).
Step 9: 3-Demethylubiquinol => Ubiquinol. S-Adenosyl-L-methionine + 3-Demethylubiquinol <=> S-Adenosyl-L-homocysteine + Ubiquinol (R12657, EC 2.1.1.64). Catalysed by 2-polyprenyl-6-hydroxyphenyl methylase / 3-demethylubiquinone-9 3-methyltransferase: ubiG.

Ubiquinone biosynthesis, O2-independent, prokaryotes, chorismate (+ polyprenyl-PP) => ubiquinol (module M00989, complete in this genome):
Step 1: Chorismate <=> 4-Hydroxybenzoate. Reaction R01302 (ubiC), as in step 1 of module M00117.
Step 2: 4-Hydroxybenzoate + all-trans-Polyprenyl diphosphate => 4-Hydroxy-3-polyprenylbenzoate. Reaction R05000 (ubiA), as in step 2 of module M00117.
Step 3: 4-Hydroxy-3-polyprenylbenzoate => 2-Polyprenylphenol. Reaction R04985 (ubiD, ACIH2S_12245), as in step 3 of module M00117.
Step 4: 2-Polyprenylphenol => 2-Polyprenyl-6-hydroxyphenol. 2-Polyprenylphenol + Prephenate + Acceptor <=> 2-Polyprenyl-6-hydroxyphenol + Phenylpyruvate + CO2 + Reduced acceptor (R13439, EC 1.97.1.15). Catalysed by 2-(all-trans-polyprenyl)phenol 6-hydroxylase (prephenate) UbiU: ACIH2S_17715; 2-(all-trans-polyprenyl)phenol 6-hydroxylase (prephenate) UbiV: ACIH2S_17720.
Step 5: 2-Polyprenyl-6-hydroxyphenol => 2-Polyprenyl-6-methoxyphenol. Reaction R08769 (ubiG), as in step 5 of module M00117.
Step 6: 2-Polyprenyl-6-methoxyphenol => 2-Methoxy-6-all-trans-polyprenyl-1,4-benzoquinol. 2-Polyprenyl-6-methoxyphenol + Prephenate + Acceptor <=> 2-Methoxy-6-all-trans-polyprenyl-1,4-benzoquinol + Phenylpyruvate + CO2 + Reduced acceptor (R13440, EC 1.97.1.15). Catalysed by 2-(all-trans-polyprenyl)phenol 6-hydroxylase (prephenate) UbiU: ACIH2S_17715; 2-(all-trans-polyprenyl)phenol 6-hydroxylase (prephenate) UbiV: ACIH2S_17720.
Step 7: 2-Methoxy-6-all-trans-polyprenyl-1,4-benzoquinol => 5-Methoxy-2-methyl-3-(all-trans-polyprenyl)benzene-1,4-diol. Reaction R09737 (ubiE), as in step 7 of module M00117.
Step 8: 5-Methoxy-2-methyl-3-(all-trans-polyprenyl)benzene-1,4-diol => 3-Demethylubiquinol. 5-Methoxy-2-methyl-3-(all-trans-polyprenyl)benzene-1,4-diol + Prephenate + Acceptor <=> 3-Demethylubiquinol + Phenylpyruvate + CO2 + Reduced acceptor (R13441, EC 1.97.1.15). Catalysed by 2-(all-trans-polyprenyl)phenol 6-hydroxylase (prephenate) UbiU: ACIH2S_17715; 2-(all-trans-polyprenyl)phenol 6-hydroxylase (prephenate) UbiV: ACIH2S_17720.
Step 9: 3-Demethylubiquinol => Ubiquinol. Reaction R12657 (ubiG), as in step 9 of module M00117.

Further reactions:
* Links 2-Polyprenyl-3-methyl-6-methoxy-1,4-benzoquinone and 2-Polyprenyl-3-methyl-5-hydroxy-6-methoxy-1,4-benzoquinone. 2-Polyprenyl-3-methyl-6-methoxy-1,4-benzoquinone + Reduced acceptor + Oxygen <=> 2-Polyprenyl-3-methyl-5-hydroxy-6-methoxy-1,4-benzoquinone + Acceptor + H2O (R08775, EC 1.14.13.-). Catalysed by 3-demethoxyubiquinol 3-hydroxylase: ubiF.
* 4-Hydroxybenzoyl-CoA => 4-Hydroxybenzoate. 4-Hydroxybenzoyl-CoA + H2O <=> 4-Hydroxybenzoate + CoA (R01301, EC 3.1.2.23). Catalysed by 4-hydroxybenzoyl-CoA thioesterase: ACIH2S_02305.
* 2-Polyprenyl-6-methoxyphenol + Oxygen <=> 2-Polyprenyl-6-methoxy-1,4-benzoquinone + H2O (R08773, EC 1.14.13.-). Catalysed by 2-octaprenyl-6-methoxyphenol hydroxylase: ubiH.
* 2-Polyprenyl-6-methoxy-1,4-benzoquinone + S-Adenosyl-L-methionine <=> 2-Polyprenyl-3-methyl-6-methoxy-1,4-benzoquinone + S-Adenosyl-L-homocysteine (R08774). Catalysed by demethylmenaquinone methyltransferase / 2-methoxy-6-polyprenyl-1,4-benzoquinol methylase: ubiE.

Other genes on the map:
* ACIH2S_17710: SCP2 domain-containing protein [K24843]

Modules complete in this genome:
* Menaquinone biosynthesis, chorismate (+ polyprenyl-PP) => menaquinol (M00116)
* Ubiquinone biosynthesis, prokaryotes, chorismate (+ polyprenyl-PP) => ubiquinol (M00117)
* Ubiquinone biosynthesis, O2-independent, prokaryotes, chorismate (+ polyprenyl-PP) => ubiquinol (M00989)
